Organism: Pseudothermotoga thermarum DSM 5069. Proteins placed by automatic annotation (unreviewed entries).

Sub-pathway: L-threonine from L-aspartate
Step 1 of 5: aspartate kinase (EC 2.7.2.4). Genes: Theth_0530 (F7YXH8)
  L-aspartate + ATP = 4-phospho-L-aspartate + ADP [RHEA:23776]
Step 3 of 5: homoserine dehydrogenase (EC 1.1.1.3). Genes: Theth_0393 (F7YW01)
  L-homoserine + NADP(+) = L-aspartate 4-semialdehyde + NADPH + H(+) [RHEA:15761]
Step 4 of 5: homoserine kinase (EC 2.7.1.39). Genes: thrB (Theth_0391, F7YVZ9)
  L-homoserine + ATP = O-phospho-L-homoserine + ADP + H(+) [RHEA:13985]
Step 5 of 5: threonine synthase (EC 4.2.3.1). Genes: Theth_0392 (F7YW00)
  O-phospho-L-homoserine + H2O = L-threonine + phosphate [RHEA:10840]

Pathway: L-threonine biosynthesis (amino-acid biosynthesis) in Pseudothermotoga thermarum DSM 5069.
